Organism: Mus musculus (translated from human by orthology)
Evidence: text mining, prediction, high-throughput screens or automatic expansion of pathway diagrams; not curated as such by hand

Text-mined or predicted regulation:
- Transcription factors without a cited paper, each regulates transcription of [this gene product]: Esr1, Ets1, Fos, Gata2, Hnf4a, Sox2 [PAZAR, DoRothEA confidence D]; Stat1 [ARACNe-GTEx, PAZAR, DoRothEA confidence D]

Target: Lrrc40
Identifier: A0A0R4J0W6